MapMan bin: Coenzyme metabolism > lipoic acid biosynthesis > lipoate synthase
Species: Beta vulgaris
Database: MapMan bin assignment (PLAZA 5.0)
Identifier: 7.15.1
Parent bin: Coenzyme metabolism > lipoic acid biosynthesis

Genes assigned to this bin (1):
- EL10Ac3g05353
